# Phenylalanine, tyrosine and tryptophan biosynthesis - Bufo gargarizans (Asiatic toad)
KEGG pathway bgar00400
Organism: Bufo gargarizans (Asiatic toad) (Eukaryotes > Animals > Amphibians > Anura)
Genes are placed on KEGG's reference pathway by orthology. The organism may not use every step.
Class: Metabolism > Amino acid metabolism

Reactions
  Phenylpyruvate <=> L-Phenylalanine. L-Phenylalanine + 2-Oxoglutarate <=> Phenylpyruvate + L-Glutamate (R00694, EC 2.6.1.1, 2.6.1.5). Catalysed by tyrosine aminotransferase: TAT (122921015); aspartate aminotransferase, cytoplasmic: 122926469, 122929253, GOT1 (122941396); aspartate aminotransferase, mitochondrial: GOT2 (122920415).
  3-(4-Hydroxyphenyl)pyruvate <=> L-Tyrosine. L-Tyrosine + 2-Oxoglutarate <=> 3-(4-Hydroxyphenyl)pyruvate + L-Glutamate (R00734, EC 2.6.1.1, 2.6.1.5). Catalysed by tyrosine aminotransferase: TAT; aspartate aminotransferase, cytoplasmic: 122926469, 122929253, GOT1; aspartate aminotransferase, mitochondrial: GOT2.
  L-Phenylalanine => Phenylpyruvate. L-Phenylalanine + H2O + Oxygen <=> Phenylpyruvate + Ammonia + Hydrogen peroxide (R00689, EC 1.4.3.2). Catalysed by L-amino-acid oxidase: 122928754, 122928755.
  L-Phenylalanine => L-Tyrosine. Tetrahydrobiopterin + L-Phenylalanine + Oxygen <=> Dihydrobiopterin + L-Tyrosine + H2O (R01795, EC 1.14.16.1). Catalysed by phenylalanine-4-hydroxylase: PAH (122928100).
  L-Tyrosine => 3-(4-Hydroxyphenyl)pyruvate. L-Tyrosine + H2O + Oxygen <=> 3-(4-Hydroxyphenyl)pyruvate + Ammonia + Hydrogen peroxide (R00729, EC 1.4.3.2). Catalysed by L-amino-acid oxidase: 122928754, 122928755.

Compounds on the reference map, across all species
Phosphoenolpyruvate; L-Tryptophan; L-Phenylalanine; L-Tyrosine; Anthranilate; 5-Phospho-alpha-D-ribose 1-diphosphate; Phenylpyruvate; 3,4-Dihydroxybenzoate; Chorismate; Prephenate; D-Erythrose 4-phosphate; Quinate; D-Fructose 1,6-bisphosphate; L-Aspartate 4-semialdehyde; Indole; Shikimate; 3-Hydroxybenzoate; L-Arogenate; 3-Dehydroquinate; D-Fructose 1-phosphate; 3-(4-Hydroxyphenyl)pyruvate; 5-O-(1-Carboxyvinyl)-3-phosphoshikimate; 1-(2-Carboxyphenylamino)-1-deoxy-D-ribulose 5-phosphate; 3-Dehydroshikimate; Shikimate 3-phosphate; Indoleglycerol phosphate; N-(5-Phospho-D-ribosyl)anthranilate; 2-Dehydro-3-deoxy-D-arabino-heptonate 7-phosphate; 6-Deoxy-5-ketofructose 1-phosphate; 2-Amino-3,7-dideoxy-D-threo-hept-6-ulosonic acid; L-Homophenylalanine; 2-Oxo-4-phenylbutyric acid; 2-Benzylmalic acid; 3-Benzylmalic acid; (4R,5R)-4,5-Dihydroxycyclohexa-1(6),2-diene-1-carboxylate

Related pathways
  Glycolysis / Gluconeogenesis; Pentose phosphate pathway; Ubiquinone and other terpenoid-quinone biosynthesis; Tyrosine metabolism; Phenylalanine metabolism; Tryptophan metabolism; Folate biosynthesis
